Lysine biosynthesis in Agrobacterium fabrum C58

Genome GCF_000092025.1 (Alphaproteobacteria); 12 of 12 orthologous groups present.

- MetL1, Aspartate kinase (COG0527; EC 2.7.2.4): ATU_RS19500 (WP_010973614.1, 425 aa)
- Asd, Aspartate-semialdehyde dehydrogenase (COG0136; EC 1.2.1.11): ATU_RS12135 (WP_003514078.1, 344 aa)
- DapA, 4-hydroxy-tetrahydrodipicolinate synthase (COG0329; EC 4.3.3.7): ATU_RS04425 (WP_010971237.1, 302 aa), ATU_RS05080 (WP_006311526.1, 294 aa), ATU_RS12195 (WP_010972365.1, 294 aa), ATU_RS14475 (WP_010972790.1, 303 aa), ATU_RS18460 (WP_010973459.1, 303 aa), ATU_RS19575 (WP_010973623.1, 298 aa), ATU_RS21925 (WP_010974065.1, 321 aa), ATU_RS24275 (WP_010974331.1, 297 aa), ATU_RS25765 (WP_035258268.1, 316 aa), ATU_RS25780 (WP_010974650.1, 309 aa), ATU_RS26065 (WP_010974694.1, 302 aa)
- DapB, 4-hydroxy-tetrahydrodipicolinate reductase (COG0289; EC 1.17.1.8): ATU_RS00875 (WP_006310011.1, 275 aa)
- DapD, Tetrahydrodipicolinate N-succinyltransferase (COG2171; EC 2.3.1.117): ATU_RS01785 (WP_003493576.1, 284 aa)
- AbgB, N-acetyldiaminopimelate deacetylase (COG1473; EC 3.5.1.47): ATU_RS13300 (WP_006310912.1, 393 aa), ATU_RS15265 (WP_010972927.1, 384 aa), ATU_RS15610 (WP_010972982.1, 480 aa), ATU_RS15830 (WP_010973024.1, 395 aa), ATU_RS15950 (WP_010973047.1, 399 aa), ATU_RS16880 (WP_006310345.1, 387 aa), ATU_RS20760 (WP_035257767.1, 390 aa), ATU_RS20840 (WP_035257666.1, 387 aa)
- DapF, Diaminopimelate epimerase (COG0253; EC 5.1.1.7): ATU_RS13130 (WP_010972495.1, 299 aa)
- LysA, Diaminopimelate decarboxylase (COG0019; EC 4.1.1.20): ATU_RS08205 (WP_035258602.1, 425 aa), ATU_RS14750 (WP_006314764.1, 377 aa), ATU_RS16710 (WP_006316154.1, 422 aa), ATU_RS19485 (WP_010973611.1, 365 aa)
- ARO8, 2-aminoadipate aminotransferase (COG1167; EC 2.6.1.39): ATU_RS01120 (WP_035256664.1, 462 aa), ATU_RS09040 (WP_010971910.1, 472 aa), ATU_RS09840 (WP_010972000.1, 414 aa), ATU_RS19955 (WP_010973695.1, 448 aa), ATU_RS22340 (WP_010974134.1, 482 aa)
- LysX, LysW-2-aminoadipate ligase (COG0189; EC 6.3.2.43): ATU_RS01485 (WP_006310157.1, 319 aa), ATU_RS19385 (WP_010973597.1, 348 aa)
- Lys2b, 2-aminoadipate reductase (COG3320; EC 1.2.1.31): ATU_RS17045 (WP_010973240.1, 1520 aa)
- Saccharopine reductase, EC 1.5.1.10 (COG1748): ATU_RS04670 (WP_010971276.1, 366 aa), ATU_RS19490 (WP_010973612.1, 412 aa)
